# RNA processing > RNA modification > tRNA methylation > TRM11-TRM112 tRNA guanosine-methyltransferase complex

Organism: Brassica napus
Source: MapMan bin assignment (PLAZA 5.0)

RNA processing > RNA modification > tRNA methylation > TRM11-TRM112 tRNA guanosine-methyltransferase complex > component TRM11 (6):
A02p34570, A06p42030, C02p52870, C02p53050, C02p53070, C07p35450

RNA processing > RNA modification > tRNA methylation > TRM11-TRM112 tRNA guanosine-methyltransferase complex > component TRM112 (6):
C05p21390, C06p52130, A09p42510, C07p21470, A07p43490, A07p14580

Identifier: 16.5.7.5
Parent bin: RNA processing > RNA modification > tRNA methylation
Child terms with annotated genes: RNA processing > RNA modification > tRNA methylation > TRM11-TRM112 tRNA guanosine-methyltransferase complex > component TRM11 (6); RNA processing > RNA modification > tRNA methylation > TRM11-TRM112 tRNA guanosine-methyltransferase complex > component TRM112 (6)
